Methylocystis rosea BRCS1
=========================

Carbohydrate-active enzymes of this genome, by CAZy family (locus or protein name [GenBank protein]).
Taxonomy ID: 173366
Lineage: cellular organisms; Bacteria; Pseudomonadati; Pseudomonadota; Alphaproteobacteria; Hyphomicrobiales; Methylocystaceae; Methylocystis
Glycoside Hydrolases (GH) in 35 proteins; GlycosylTransferases (GT) in 37 proteins; Carbohydrate Esterases (CE) in 2 proteins; Carbohydrate-Binding Modules (CBM) in 6 proteins

GH1 (3): F7D13_12770 [QGM94820.1]; F7D13_12765 [QGM94819.1]; F7D13_17100 [QGM95861.1]
GH2 (1): F7D13_12780 [QGM94822.1]
GH3 (4): F7D13_01260 (NagZ) [QGM92763.1]; F7D13_16460 [QGM95719.1]; F7D13_07180 [QGM93822.1]; F7D13_17015 [QGM95804.1]
GH15 (2): F7D13_16475 [QGM95722.1]; F7D13_17000 [QGM95801.1]
GH17 (1): F7D13_13195 [QGM94902.1]
GH23 (7): F7D13_06780 [QGM93754.1]; F7D13_15705 [QGM95362.1]; F7D13_16795 [QGM95767.1]; F7D13_12455 [QGM94767.1]; F7D13_13340 [QGM94929.1]; F7D13_02750 [QGM93023.1]; F7D13_17970 [QGM95967.1]
GH24 (1): F7D13_12220 (fragment) [QGM94723.1]
GH25 (1): F7D13_06570 [QGM93717.1]
GH42 (1): F7D13_11525 [QGM94602.1]
GH94 (1): F7D13_01160 [QGM92745.1]
GH102 (1): F7D13_09315 [QGM94210.1]
GH103 (4): F7D13_13310 [QGM94923.1]; F7D13_11555 [QGM94608.1]; F7D13_13030 [QGM95674.1]; F7D13_04875 [QGM93407.1]
GH144 (1): F7D13_17005 [QGM95802.1]
GH186 (3): F7D13_02135 [QGM92906.1]; F7D13_14380 [QGM95117.1]; F7D13_06265 [QGM93659.1]
GHnc (1): F7D13_05735 [QGM93564.1]
GT1 (1): F7D13_12060 [QGM94695.1]
GT2 (6): F7D13_02160 [QGM92911.1]; F7D13_06080 [QGM93625.1]; F7D13_16300 [QGM95472.1]; F7D13_14375 (MdoH) [QGM95116.1]; F7D13_14160 [QGM95077.1]; F7D13_14810 [QGM95196.1]
GT2+GT2 (1): F7D13_10585 [QGM94434.1]
GT2+GTnc (2): F7D13_01100 [QGM92734.1]; F7D13_01135 [QGM92740.1]
GT4 (11): F7D13_14425 [QGM95126.1]; F7D13_12790 (fragment) [QGM95672.1]; F7D13_14430 [QGM95127.1]; F7D13_10560 [QGM94430.1]; F7D13_12150 [QGM94710.1]; F7D13_08780 [QGM94112.1]; F7D13_08940 [QGM94142.1]; F7D13_12155 [QGM94711.1]; F7D13_08220 [QGM94009.1]; F7D13_11165 [QGM95645.1]; F7D13_02165 [QGM92912.1]
GT5 (1): F7D13_08585 [QGM94074.1]
GT19 (1): F7D13_03615 (LpxB) [QGM93175.1]
GT21 (3): F7D13_11645 [QGM94623.1]; F7D13_00925 [QGM92703.1]; F7D13_14155 [QGM95076.1]
GT28 (1): F7D13_14510 (MurG) [QGM95141.1]
GT30 (1): F7D13_01970 [QGM92880.1]
GT35 (1): F7D13_08605 [QGM94078.1]
GT41 (1): F7D13_11230 [QGM94549.1]
GT51 (4): F7D13_08625 [QGM94082.1]; F7D13_05600 [QGM93541.1]; F7D13_13975 [QGM95046.1]; F7D13_12435 [QGM94763.1]
GT119 (1): F7D13_14505 [QGM95140.1]
CE9 (1): F7D13_07165 (NagA) [QGM93819.1]
CE11 (1): F7D13_14555 (LpxC) [QGM95150.1]
CBM48+GH13 (1): F7D13_08600 (GlgB) [QGM94077.1]
CBM48+GH13+GH77 (1): F7D13_08580 (GlgX) [QGM94073.1]
CBM50 (4): F7D13_02110 [QGM92902.1]; F7D13_09780 [QGM94296.1]; F7D13_01200 [QGM92752.1]; F7D13_15615 [QGM95344.1]